# Protein translocation > endoplasmic reticulum > co-translational insertion system > SRP (signal recognition particle) receptor complex > component SR-alpha

Organism: Carica papaya
Source: MapMan bin assignment (PLAZA 5.0)

Genes assigned to this bin (1):
- Cpa.g.sc46.162

Identifier: 23.3.1.2.1
Parent bin: Protein translocation > endoplasmic reticulum > co-translational insertion system > SRP (signal recognition particle) receptor complex
